# Arginine biosynthesis - Nitrosococcus watsonii
KEGG pathway nwa00220
Organism: Nitrosococcus watsonii (Prokaryotes > Bacteria > other Gammaproteobacteria > Nitrosococcus)
Genes are placed on KEGG's reference pathway by orthology. The organism may not use every step.
Class: Metabolism > Amino acid metabolism

Ornithine biosynthesis, glutamate => ornithine (module M00028, complete in this genome):
1. L-Glutamate => N-Acetyl-L-glutamate. Acetyl-CoA + L-Glutamate <=> CoA + N-Acetyl-L-glutamate (R00259, EC 2.3.1.1). Catalysed by glutamate N-acetyltransferase / amino-acid N-acetyltransferase: Nwat_0238; amino-acid N-acetyltransferase: Nwat_1088.
2. N-Acetyl-L-glutamate => N-Acetyl-L-glutamate 5-phosphate. ATP + N-Acetyl-L-glutamate <=> ADP + N-Acetyl-L-glutamate 5-phosphate (R02649, EC 2.7.2.8). Catalysed by acetylglutamate kinase: Nwat_3051.
3. N-Acetyl-L-glutamate 5-phosphate => N-Acetyl-L-glutamate 5-semialdehyde. N-Acetyl-L-glutamate 5-semialdehyde + Orthophosphate + NADP+ <=> N-Acetyl-L-glutamate 5-phosphate + NADPH + H+ (R03443, EC 1.2.1.38). Catalysed by N-acetyl-gamma-glutamyl-phosphate reductase: Nwat_1985.
4. N-Acetyl-L-glutamate 5-semialdehyde => N-Acetylornithine. N-Acetylornithine + 2-Oxoglutarate <=> N-Acetyl-L-glutamate 5-semialdehyde + L-Glutamate (R02283, EC 2.6.1.11). Catalysed by acetylornithine/N-succinyldiaminopimelate aminotransferase: Nwat_0708.
5. N-Acetylornithine => L-Ornithine. N-Acetylornithine + H2O <=> Acetate + L-Ornithine (R00669, EC 3.5.1.16). Catalysed by acetylornithine deacetylase: Nwat_0511. Alternatively: N-Acetylornithine + L-Glutamate <=> L-Ornithine + N-Acetyl-L-glutamate (R02282, EC 2.3.1.35). Catalysed by glutamate N-acetyltransferase / amino-acid N-acetyltransferase: Nwat_0238.

Arginine biosynthesis, ornithine => arginine (module M00844, complete in this genome):
1. Carbamoyl phosphate + L-Ornithine => L-Citrulline. Carbamoyl phosphate + L-Ornithine <=> Orthophosphate + L-Citrulline (R01398, EC 2.1.3.3). Catalysed by ornithine carbamoyltransferase: Nwat_0707.
2. L-Citrulline + L-Aspartate => N-(L-Arginino)succinate. ATP + L-Citrulline + L-Aspartate <=> AMP + Diphosphate + N-(L-Arginino)succinate (R01954, EC 6.3.4.5). Catalysed by argininosuccinate synthase: Nwat_0981.
3. N-(L-Arginino)succinate => L-Arginine + Fumarate. N-(L-Arginino)succinate <=> Fumarate + L-Arginine (R01086, EC 4.3.2.1). Catalysed by argininosuccinate lyase: Nwat_2589.

Ornithine-ammonia cycle (module M00978, partly present):
1. Ammonia => L-Glutamine. ATP + L-Glutamate + Ammonia <=> ADP + Orthophosphate + L-Glutamine (R00253, EC 6.3.1.2). Catalysed by glutamine synthetase: Nwat_0465.
2. L-Glutamine => Carbamoyl phosphate. 2 ATP + L-Glutamine + HCO3- + H2O <=> 2 ADP + Orthophosphate + L-Glutamate + Carbamoyl phosphate (R00575, EC 6.3.5.5). Catalysed by carbamoyl-phosphate synthase large subunit: Nwat_0547; carbamoyl-phosphate synthase small subunit: Nwat_0546.
3. Carbamoyl phosphate => L-Citrulline. Reaction R01398 (Nwat_0707), as in step 1 of module M00844.
4. L-Citrulline => N-(L-Arginino)succinate. Reaction R01954 (Nwat_0981), as in step 2 of module M00844.
5. N-(L-Arginino)succinate => L-Arginine. Reaction R01086 (Nwat_2589), as in step 3 of module M00844.
6. L-Arginine => CO2 + Ammonia. Reaction R13308. No gene is listed for this step.

Further reactions:
N-Acetyl-L-citrulline => L-Citrulline. N-Acetyl-L-citrulline + H2O <=> Acetate + L-Citrulline (R09107, EC 3.5.1.16). Catalysed by acetylornithine deacetylase: Nwat_0511.
L-Arginine => L-Ornithine + Urea. L-Arginine + H2O <=> L-Ornithine + Urea (R00551, EC 3.5.3.1). Catalysed by arginase: Nwat_1416.
L-Glutamate <=> Ammonia. L-Glutamate + NAD+ + H2O <=> 2-Oxoglutarate + Ammonia + NADH + H+ (R00243, EC 1.4.1.2, 1.4.1.3). Catalysed by glutamate dehydrogenase (NAD(P)+): Nwat_1051; glutamate dehydrogenase: Nwat_3033.
L-Glutamate <=> Ammonia. L-Glutamate + NADP+ + H2O <=> 2-Oxoglutarate + Ammonia + NADPH + H+ (R00248, EC 1.4.1.3, 1.4.1.4). Catalysed by glutamate dehydrogenase (NAD(P)+): Nwat_1051; glutamate dehydrogenase (NADP+): Nwat_2244.
L-Glutamine => Ammonia. L-Glutamine + H2O <=> L-Glutamate + Ammonia (R00256, EC 6.3.5.5). Catalysed by carbamoyl-phosphate synthase large subunit: Nwat_0547; carbamoyl-phosphate synthase small subunit: Nwat_0546.
Urea => Ammonia + HCO3-. Urea + 2 H2O <=> HCO3- + 2 Ammonia (R13420, EC 3.5.1.5). Catalysed by urease subunit alpha: Nwat_0210; urease subunit beta: Nwat_0209; urease subunit gamma: Nwat_0208.
2-Oxoglutarate => L-Glutamate. L-Aspartate + 2-Oxoglutarate <=> Oxaloacetate + L-Glutamate (R00355, EC 2.6.1.1). Catalysed by aspartate aminotransferase: Nwat_1881.

Modules complete in this genome:
Ornithine biosynthesis, glutamate => ornithine (M00028)
Arginine biosynthesis, ornithine => arginine (M00844)
